Organism: Pan paniscus
Source: Rat Genome Database Pathway Ontology annotations
Evidence codes: ISO sequence orthology

Genes annotated directly (1):
- PTGIS (prostaglandin I2 synthase): ISO PMID:10073980; ISO PMID:22679221

Pathway: prostacyclin biosynthetic pathway
Those metabolic reactions involved in the biosynthesis of prostacyclin, also known as prostaglandin I2. Prostacyclin and thromboxane play essential roles in cardiovascular system homeostasis.
Identifier: PW:0001534
Parent terms: is a prostacyclin metabolic pathway; is a prostanoid biosynthetic pathway
